# Vancomycin resistance - Mesorhizobium huakuii
KEGG pathway mhua01502
Organism: Mesorhizobium huakuii (Prokaryotes > Bacteria > Alphaproteobacteria > Mesorhizobium)
Derived from the reference map by orthology, which does not show that the pathway is active here.
Class: Human Diseases > Drug resistance: antimicrobial

Genes
  MCHK_3173: D-alanine--D-alanine ligase [K01921; EC 6.3.2.4]
  MCHK_3392: D-alanine--D-alanine ligase [K01921; EC 6.3.2.4]
  alr (MCHK_5304): alanine racemase [K01775; EC 5.1.1.1]
  MCHK_3182: UDP-N-acetylmuramoylalanyl-D-glutamyl-2,6-diaminopimelate--D-alanyl-D-alanine ligase [K01929; EC 6.3.2.10]
  MCHK_3181: phospho-N-acetylmuramoyl-pentapeptide-transferase [K01000; EC 2.7.8.13]
  murG (MCHK_09425): undecaprenyldiphospho-muramoylpentapeptide beta-N-acetylglucosaminyltransferase [K02563; EC 2.4.1.227]
